Organism: Leptospirillum ferrooxidans C2-3. Proteins placed by automatic annotation (unreviewed entries).

Sub-pathway: S-methyl-5-thio-alpha-D-ribose 1-phosphate from S-methyl-5'-thioadenosine (phosphorylase route)
Step 1 of 1: S-methyl-5'-thioadenosine phosphorylase (EC 2.4.2.28). Genes: mtnP (LFE_1266, I0INV1)
  S-methyl-5'-thioadenosine + phosphate = 5-(methylsulfanyl)-alpha-D-ribose 1-phosphate + adenine [RHEA:11852]

Sub-pathway: L-methionine from S-methyl-5-thio-alpha-D-ribose 1-phosphate
Step 1 of 6: S-methyl-5-thioribose-1-phosphate isomerase (EC 5.3.1.23). Genes: mtnA (LFE_1395, I0IP79)
  5-(methylsulfanyl)-alpha-D-ribose 1-phosphate = 5-(methylsulfanyl)-D-ribulose 1-phosphate [RHEA:19989]
Step 2 of 6: methylthioribulose 1-phosphate dehydratase (EC 4.2.1.109). Genes: mtnB (LFE_0829, I0IMP0)
  5-(methylsulfanyl)-D-ribulose 1-phosphate = 5-methylsulfanyl-2,3-dioxopentyl phosphate + H2O [RHEA:15549]
Step 5 of 6: acireductone dioxygenase (Ni(2+)-requiring) (EC 1.13.11.53); acireductone dioxygenase (Fe(2+)-requiring) (EC 1.13.11.54). Genes: mtnD (LFE_0826, I0IMN7)
  1,2-dihydroxy-5-(methylsulfanyl)pent-1-en-3-one + O2 = 3-(methylsulfanyl)propanoate + CO + formate + 2 H(+) [RHEA:14161]
  1,2-dihydroxy-5-(methylsulfanyl)pent-1-en-3-one + O2 = 4-methylsulfanyl-2-oxobutanoate + formate + 2 H(+) [RHEA:24504]

Pathway: L-methionine biosynthesis via salvage pathway (amino-acid biosynthesis) in Leptospirillum ferrooxidans C2-3.
